# Propanoate metabolism - Enterococcus gallinarum
KEGG pathway ega00640
Organism: Enterococcus gallinarum (Prokaryotes > Bacteria > Bacilli > Enterococcus)
The steps and any description are KEGG's general ones. This genome's genes are matched to them by orthology.
Class: Metabolism > Carbohydrate metabolism

[Reactions]
  Oxaloacetate + Propanoyl-CoA <=> 2-Methylcitrate. 2-Methylcitrate + CoA <=> Propanoyl-CoA + Oxaloacetate + H2O (R00931, EC 2.3.3.5). Catalysed by 2-methylcitrate synthase: AL523_06715.
  Propanoyl phosphate <=> Propanoyl-CoA. Propanoyl-CoA + Orthophosphate <=> Propanoyl phosphate + CoA (R00921, EC 2.3.1.8). Catalysed by phosphate acetyltransferase: pta (AL523_01030).
  2-Oxobutanoate <=> Propanoyl-CoA. 2-Oxobutanoate + CoA <=> Propanoyl-CoA + Formate (R06987, EC 2.3.1.54). Catalysed by formate C-acetyltransferase: AL523_11015.
  Enzyme N6-(dihydrolipoyl)lysine => Enzyme N6-(lipoyl)lysine. Enzyme N6-(dihydrolipoyl)lysine + NAD+ <=> Enzyme N6-(lipoyl)lysine + NADH + H+ (R07618, EC 1.8.1.4). Catalysed by dihydrolipoyl dehydrogenase: lpdA (AL523_11980).
  Propanoate <=> Propanoyl phosphate. ATP + Propanoate <=> ADP + Propanoyl phosphate (R01353, EC 2.7.2.1). Catalysed by acetate kinase: AL523_03175.
  Propanoate => Acrylic acid. Propanoate + NAD+ <=> Acrylic acid + NADH + H+ (R13136, EC 1.3.1.125). Catalysed by acrylate reductase: AL523_01535.
  Propenoyl-CoA => Propanoyl-CoA. Propanoyl-CoA + NADP+ <=> Propenoyl-CoA + NADPH + H+ (R00919, EC 1.3.1.-). Catalysed by acrylyl-CoA reductase (NADPH): AL523_00965.
  Acetyl-CoA => Malonyl-CoA. ATP + Acetyl-CoA + HCO3- <=> ADP + Orthophosphate + Malonyl-CoA (R00742, EC 6.4.1.2). Catalysed by acetyl-CoA carboxylase, biotin carboxylase subunit: AL523_14665; acetyl-CoA carboxylase carboxyl transferase subunit alpha: AL523_14655; acetyl-CoA carboxylase carboxyl transferase subunit beta: AL523_14660; acetyl-CoA carboxylase biotin carboxyl carrier protein: accB (AL523_14675).
  2-Hydroxybutanoic acid <=> 2-Oxobutanoate. 2-Hydroxybutanoic acid + NAD+ <=> 2-Oxobutanoate + NADH + H+ (R01000, EC 1.1.1.27). Catalysed by L-lactate dehydrogenase: AL523_03565, AL523_08920.
  Glycerone phosphate => Methylglyoxal. Glycerone phosphate <=> Methylglyoxal + Orthophosphate (R01016, EC 4.2.3.3). Catalysed by methylglyoxal synthase: AL523_06780.
  Hydroxyacetone => Propane-1,2-diol. Propane-1,2-diol + NAD+ <=> Hydroxyacetone + NADH + H+ (R10717, EC 1.1.1.6). Catalysed by glycerol dehydrogenase: AL523_14460, gldA (AL523_08570).
  Propane-1,2-diol <=> (S)-Lactaldehyde. Propane-1,2-diol + NAD+ <=> (S)-Lactaldehyde + NADH + H+ (R02257, EC 1.1.1.77). Catalysed by lactaldehyde reductase: AL523_00120.
  (S)-Lactaldehyde <=> Methylglyoxal. (S)-Lactaldehyde + NADP+ <=> Methylglyoxal + NADPH + H+ (R02260, EC 1.1.1.283). Catalysed by methylglyoxal/glyoxal reductase: AL523_03585.
  (S)-Lactaldehyde <=> Methylglyoxal. (S)-Lactaldehyde + NAD+ <=> Methylglyoxal + NADH + H+ (R10715, EC 1.1.1.6). Catalysed by glycerol dehydrogenase: AL523_14460, gldA.
